A KEGG organism pathway
Organism: Gimesia maris (Prokaryotes > Bacteria > Planctomycetota > Gimesia)
The steps and any description are KEGG's general ones. This genome's genes are matched to them by orthology.

## Interactions and regulation (reference wiring, genes placed by orthology)
  Key: -> activation, -| inhibition, => induced expression, =| repressed expression, --- binding, -+- dissociation, ..> indirect effect, -/- lost interaction, ... state change.
  beta-Lactam antibiotics -| pbpA; ftsI; the complex of mdtC_1 group (mdtC_1, bepE_2, mdtC_2, bepE_3, ttgB, bepE_4) + mdtE group (mdtE, mdtA_1, mdtA_2, bepD, GmarT_36900 [acrA]) + oprM/GmarT_56660 [tolC]/GmarT_60060 [tolC]

## Genes
  blaI_1 (GmarT_00410): Penicillinase repressor [K02171]
  mecI_1 (GmarT_00590): Methicillin resistance regulatory protein MecI [K02171]
  blaI_2 (GmarT_15990): Penicillinase repressor [K02171]
  blaI_3 (GmarT_24060): Penicillinase repressor [K02171]
  blaI_4 (GmarT_26270): Penicillinase repressor [K02171]
  blaI_5 (GmarT_30850): Penicillinase repressor [K02171]
  GmarT_37830: Penicillinase repressor [K02171]
  blaI_6 (GmarT_38160): Transcriptional regulator BlaI [K02171]
  blaI_7 (GmarT_38170): Penicillinase repressor [K02171]
  blaI_8 (GmarT_44190): Penicillinase repressor [K02171]
  blaI_9 (GmarT_52680): Penicillinase repressor [K02171]
  blaI_10 (GmarT_52830): Penicillinase repressor [K02171]
  blaI_11 (GmarT_52930): Penicillinase repressor [K02171]
  mecI_2 (GmarT_53940): Methicillin resistance regulatory protein MecI [K02171]
  blaI_12 (GmarT_55440): Penicillinase repressor [K02171]
  mdtE (GmarT_18170): Multidrug resistance protein MdtE precursor [K03585]
  mdtA_1 (GmarT_19080): Multidrug resistance protein MdtA precursor [K03585]
  mdtA_2 (GmarT_20800): Multidrug resistance protein MdtA precursor [K03585]
  GmarT_36900: putative efflux pump membrane fusion protein [K03585]
  bepD (GmarT_38550): Efflux pump periplasmic linker BepD precursor [K03585]
  mdtC_1 (GmarT_18180): Multidrug resistance protein MdtC [K18138]
  bepE_2 (GmarT_19090): Efflux pump membrane transporter BepE [K18138]
  mdtC_2 (GmarT_20790): Multidrug resistance protein MdtC [K18138]
  bepE_3 (GmarT_33120): Efflux pump membrane transporter BepE [K18138]
  ttgB (GmarT_36890): putative efflux pump membrane transporter TtgB [K18138]
  bepE_4 (GmarT_38540): Efflux pump membrane transporter BepE [K18138]
  oprM (GmarT_38530): Outer membrane protein OprM precursor [K18139]
  GmarT_56660: Outer membrane efflux protein [K12340]
  GmarT_60060: Outer membrane efflux protein [K12340]
  pbpA (GmarT_05510): Penicillin-binding protein A [K05515; EC 3.4.16.4]
  ftsI (GmarT_21170): Peptidoglycan D,D-transpeptidase FtsI [K03587; EC 3.4.16.4]
  blaR1_8 (GmarT_44180): Regulatory protein BlaR1
  blaR1_10 (GmarT_52920): Regulatory protein BlaR1

Name of this pathway: beta-Lactam resistance - Gimesia maris
KEGG pathway gmr01501
Class: Human Diseases > Drug resistance: antimicrobial
